superpathway of sucrose and starch metabolism I (non-photosynthetic tissue)

Organism: Kalanchoe fedtschenkoi
Source: KfedtschenkoiCyc enzyme list, placed on PMN pathways by enzyme name (computationally predicted pathway/genome database)

Identifier: PWYQT-4466
Sub-pathways: starch biosynthesis; sucrose degradation III (sucrose invertase)
Evidence in the reference record: computational

Steps:
1. α-D-glucose 6-phosphate <=> β-D-glucose 6-phosphate (EC 5.1.3.15; GLUCOSE-6-PHOSPHATE-1-EPIMERASE-RXN; spontaneous)
   enzyme: D-glucose 6-phosphate 1-epimerase, encoded by Kaladp0053s0022, Kaladp0809s0100, Kaladp0008s0301, Kaladp0748s0033, Kaladp0019s0040, Kaladp0022s0163, Kaladp0040s0395, Kaladp0066s0067, Kaladp0024s0938, Kaladp0048s0588
2. UDP-α-D-glucose + diphosphate <=> α-D-glucopyranose 1-phosphate + UTP + H+ (EC 2.7.7.64, 2.7.7.9; GLUC1PURIDYLTRANS-RXN)
   no enzyme is linked to this step in the database
[starch biosynthesis]
3. β-D-fructofuranose 6-phosphate <=> α-D-glucose 6-phosphate (EC 5.3.1.9; PGLUCISOM-RXN)
   enzyme: glucose-6-phosphate isomerase, encoded by Kaladp0089s0069, Kaladp0095s0394, Kaladp0099s0026
4. D-glucopyranose 6-phosphate <=> α-D-glucopyranose 1-phosphate (EC 5.4.2.2; PHOSPHOGLUCMUT-RXN)
   enzyme: phosphoglucomutase, encoded by Kaladp0101s0022, Kaladp0008s0557, Kaladp0057s0141, Kaladp0064s0039, Kaladp0059s0263
5. H+ + α-D-glucopyranose 1-phosphate + ATP => ADP-α-D-glucose + diphosphate (EC 2.7.7.27; GLUC1PADENYLTRANS-RXN)
   enzyme: glucose-1-phosphate adenylyltransferase, encoded by Kaladp0610s0014, Kaladp0022s0062, Kaladp0095s0707, Kaladp0099s0052, Kaladp0015s0180, Kaladp0024s0618, Kaladp0427s0014, Kaladp0048s0369
6. ADP-α-D-glucose + a (1→4)-α-D-glucan => ADP + a (1→4)-α-D-glucan (EC 2.4.1.21; GLYCOGENSYN-RXN)
   enzyme: glycogen synthase, encoded by Kaladp0010s0127, Kaladp0021s0076, Kaladp0011s0184, Kaladp0068s0243, Kaladp0055s0317, Kaladp0079s0181, Kaladp0067s0211
7. a (1→4)-α-D-glucan => a (1,6)-α-D-glucosyl-(1,4)-α-glucan (EC 2.4.1.18; RXN-14371)
   enzyme: 1,4-alpha-glucan branching enzyme, encoded by Kaladp0108s0006, Kaladp0911s0001, Kaladp0011s0279, Kaladp0051s0045
8. n (1,6)-α-D-glucosyl-(1,4)-α-glucan + n H2O => n maltooligosaccharide + n (1,6)-α-D-glucosyl-(1,4)-α-glucan (EC 3.2.1.68; RXN-14380)
   enzyme: Isoamylase, encoded by Kaladp0036s0086, Kaladp0008s0372, Kaladp0030s0108, Kaladp0088s0032, Kaladp0085s0031
9. n (1,6)-α-D-glucosyl-(1,4)-α-glucan => n amylopectin (RXN-14374; location: chloroplast stroma)
   no enzyme is linked to this step in the database
10. ADP-α-D-glucose + n (1→4)-α-D-glucan => ADP + n α-amylose (EC 2.4.1.242; RXN-14378)
   no enzyme is linked to this step in the database
   follows step 6
11. n α-amylose => n amylopectin (EC 2.4.1.18; RXN-14372)
   no enzyme is linked to this step in the database
12. n amylopectin + α-amylose => n starch (RXN-14373)
   no enzyme is linked to this step in the database
   follows step 10, 9
[sucrose degradation III (sucrose invertase)]
13. sucrose + H2O => β-D-fructofuranose + D-glucopyranose (EC 3.2.1.26, 3.2.1.48; 3.2.1.48-RXN)
   no enzyme is linked to this step in the database
14. D-glucopyranose + ATP => D-glucopyranose 6-phosphate + ADP + H+ (EC 2.7.1.1, 2.7.1.2; GLUCOKIN-RXN)
   enzyme: hexokinase, encoded by Kaladp0809s0049, Kaladp0068s0375, Kaladp0022s0170, Kaladp0046s0042, Kaladp0080s0135, Kaladp0037s0285, Kaladp0037s0321, Kaladp0064s0085
   enzyme: glucokinase, encoded by Kaladp0607s0009
15. β-D-fructofuranose + ATP => H+ + β-D-fructofuranose 6-phosphate + ADP (EC 2.7.1.4; FRUCTOKINASE-RXN)
   enzyme: fructokinase, encoded by Kaladp0053s0001, Kaladp0008s0185, Kaladp0011s0519, Kaladp0015s0156, Kaladp0040s0628, Kaladp0050s0040, Kaladp0024s0148, Kaladp0607s0009, Kaladp0046s0098, Kaladp0037s0285, Kaladp0037s0321, Kaladp0064s0085, Kaladp0045s0346, Kaladp0062s0054
   follows step 13

Genes (61): Kaladp0053s0022, Kaladp0809s0100, Kaladp0008s0301, Kaladp0748s0033, Kaladp0019s0040, Kaladp0022s0163, Kaladp0040s0395, Kaladp0066s0067, Kaladp0024s0938, Kaladp0048s0588, Kaladp0089s0069, Kaladp0095s0394, Kaladp0099s0026, Kaladp0101s0022, Kaladp0008s0557, Kaladp0057s0141, Kaladp0064s0039, Kaladp0059s0263, Kaladp0610s0014, Kaladp0022s0062, Kaladp0095s0707, Kaladp0099s0052, Kaladp0015s0180, Kaladp0024s0618, Kaladp0427s0014, Kaladp0048s0369, Kaladp0010s0127, Kaladp0021s0076, Kaladp0011s0184, Kaladp0068s0243, Kaladp0055s0317, Kaladp0079s0181, Kaladp0067s0211, Kaladp0108s0006, Kaladp0911s0001, Kaladp0011s0279, Kaladp0051s0045, Kaladp0036s0086, Kaladp0008s0372, Kaladp0030s0108, Kaladp0088s0032, Kaladp0085s0031, Kaladp0809s0049, Kaladp0068s0375, Kaladp0022s0170, Kaladp0607s0009, Kaladp0046s0042, Kaladp0080s0135, Kaladp0037s0285, Kaladp0037s0321, Kaladp0064s0085, Kaladp0053s0001, Kaladp0008s0185, Kaladp0011s0519, Kaladp0015s0156, Kaladp0040s0628, Kaladp0050s0040, Kaladp0024s0148, Kaladp0046s0098, Kaladp0045s0346, Kaladp0062s0054
